Organism: Arabidopsis thaliana
Source: MapMan bin assignment (MapMan store resource 532)

Oxidoreductase (2):
- FNR1 (ferredoxin-NADP[+]-oxidoreductase 1)
- FNR2 (ferredoxin-NADP[+]-oxidoreductase 2)

Membrane-tethering (2):
- Tic62 (NAD(P)-binding Rossmann-fold superfamily protein)
- TROL (thylakoid rhodanese-like protein)

Regulatory protein (LIR1) (1):
- CCL (CCR-like protein)

MapMan bin: Photosynthesis > photophosphorylation > linear electron flow > ferredoxin-NADP reductase (FNR) activity
Identifier: 1.1.5.2
Parent bin: Photosynthesis > photophosphorylation > linear electron flow
Child terms with annotated genes: Photosynthesis > photophosphorylation > linear electron flow > ferredoxin-NADP reductase (FNR) activity > ferredoxin-NADP oxidoreductase (2); Photosynthesis > photophosphorylation > linear electron flow > ferredoxin-NADP reductase (FNR) activity > FNR membrane-tethering (2); Photosynthesis > photophosphorylation > linear electron flow > ferredoxin-NADP reductase (FNR) activity > regulatory protein (LIR1) of FNR activity (1)
